Pathway: Viral life cycle - HIV-1 - Phycicoccus endophyticus
KEGG pathway pei03250
Organism: Phycicoccus endophyticus (Prokaryotes > Bacteria > Actinomycetota > Phycicoccus)
The steps and any description are KEGG's general ones. This genome's genes are matched to them by orthology.
Class: Genetic Information Processing > Information processing in viruses

Genes
* H9L10_13795: peptidylprolyl isomerase [K03767; EC 5.2.1.8]
